Nucleotide Metabolism in Soonwooa buanensis DSM 22323
Subsystem of EMBL GEMs Soonwooa buanensis DSM 22323, a genome-scale metabolic model of Soonwooa buanensis DSM 22323. It holds 3 reactions and 3 genes.
The model file names no subsystems; reactions are grouped by the subsystem or pathway that their identifiers have in BiGG, VMH, KEGG or MetaCyc, so a group may be only a fragment of its pathway.

1. Adenylate kinase (Inorganic triphosphate), EC 2.7.4.3
   AMP + Inorganic triphosphate ⇌ ADP + Diphosphate  (cytosol)
   Genes: WP_079666244.1

2. CTP synthase  NH3, EC 6.3.4.2
   ATP + Ammonium + UTP → ADP + CTP + 2 H+ + Phosphate  (cytosol)
   Genes: WP_079666171.1

3. 5-Methylcytosine aminohydrolase, EC 3.5.4.1
   H+ + H2O + 5-Methylcytosine ⇌ Ammonium + Thymine  (cytosol)
   Genes: WP_079667736.1

Genes: WP_079666244.1, WP_079666171.1, WP_079667736.1